ZNF321P
Organism: Homo sapiens
Evidence: text mining, prediction, high-throughput screens or automatic expansion of pathway diagrams; not curated as such by hand
Identifier: Q8N8H1
Protein name: Putative protein ZNF321

Text-mined or predicted regulation:
- Transcription factors without a cited paper, each regulates transcription of ZNF321P: CEBPA, EGR1, TAL1, TFAP2C [PAZAR, DoRothEA confidence D]; ELF1 [ENCODE-proximal]; ZNF274 [ReMap, DoRothEA confidence D]